Organism: Spirochaeta africana DSM 8902. Proteins placed by automatic annotation (unreviewed entries).

Sub-pathway: L-serine from 3-phospho-D-glycerate
Step 1 of 3: phosphoglycerate dehydrogenase (EC 1.1.1.95); 2-oxoglutarate reductase (EC 1.1.1.399). Genes: Spiaf_2706 (H9UMI8)
  (2R)-3-phosphoglycerate + NAD(+) = 3-phosphooxypyruvate + NADH + H(+) [RHEA:12641]
  (R)-2-hydroxyglutarate + NAD(+) = 2-oxoglutarate + NADH + H(+) [RHEA:49612]
Step 2 of 3: phosphoserine transaminase (EC 2.6.1.52). Genes: serC (Spiaf_2701, H9UMI3)
  O-phospho-L-serine + 2-oxoglutarate = 3-phosphooxypyruvate + L-glutamate [RHEA:14329]
  4-(phosphooxy)-L-threonine + 2-oxoglutarate = (R)-3-hydroxy-2-oxo-4-phosphooxybutanoate + L-glutamate [RHEA:16573]
Step 3 of 3: phosphoserine phosphatase (EC 3.1.3.3). Genes: Spiaf_1783 (H9UJZ7)
  O-phospho-L-serine + H2O = L-serine + phosphate [RHEA:21208]
  O-phospho-D-serine + H2O = D-serine + phosphate [RHEA:24873]

Pathway: L-serine biosynthesis (amino-acid biosynthesis) in Spirochaeta africana DSM 8902.
